Protein biosynthesis > ribosome biogenesis > large ribosomal subunit (LSU) > LSU processome > 60S ribosomal subunit cytoplasmic maturation > rRNA methyltransferase (NOP2)
Chenopodium quinoa, MapMan bin assignment (MapMan store resource 546)

Identifier: 17.1.2.2.3.6
Parent bin: Protein biosynthesis > ribosome biogenesis > large ribosomal subunit (LSU) > LSU processome > 60S ribosomal subunit cytoplasmic maturation

Genes assigned to this bin (2):
- aur62017142-ra
- aur62035665-ra
